Organism: Botryotinia narcissicola. Proteins placed by automatic annotation (unreviewed entries).

Sub-pathway: AMP from IMP
Step 1 of 2: adenylosuccinate synthase (EC 6.3.4.4). Genes: BOTNAR_0394g00070 (A0A4Z1HNV4)
  IMP + L-aspartate + GTP = N(6)-(1,2-dicarboxyethyl)-AMP + GDP + phosphate + 2 H(+) [RHEA:15753]
Step 2 of 2: adenylosuccinate lyase (EC 4.3.2.2). Genes: BOTNAR_0039g00270 (A0A4Z1J7P1)
  (2S)-2-[5-amino-1-(5-phospho-beta-D-ribosyl)imidazole-4-carboxamido]succinate = 5-amino-1-(5-phospho-beta-D-ribosyl)imidazole-4-carboxamide + fumarate [RHEA:23920]
  N(6)-(1,2-dicarboxyethyl)-AMP = fumarate + AMP [RHEA:16853]

Pathway: AMP biosynthesis via de novo pathway (purine metabolism) in Botryotinia narcissicola.
